# RNA processing > pre-mRNA splicing > U2-type-intron-specific major spliceosome > U1 small nuclear ribonucleoprotein particle (snRNP) > accessory protein activities > pre-mRNA-processing protein (PRP39)

Organism: Brassica oleracea
Source: MapMan bin assignment (PLAZA 5.0)

Genes assigned to this bin (3):
- BolC7t43515H
- BolC5t29013H
- BolC8t46891H

Identifier: 16.2.1.1.5.3
Parent bin: RNA processing > pre-mRNA splicing > U2-type-intron-specific major spliceosome > U1 small nuclear ribonucleoprotein particle (snRNP) > accessory protein activities
